Organism: Moorena bouillonii PNG. Proteins placed by automatic annotation (unreviewed entries).

Sub-pathway: 1-deoxy-D-xylulose 5-phosphate from D-glyceraldehyde 3-phosphate and pyruvate
Step 1 of 1: 1-deoxy-D-xylulose-5-phosphate synthase (EC 2.2.1.7). Genes: dxs (BJP37_30450, A0A1U7N9U7)
  D-glyceraldehyde 3-phosphate + pyruvate + H(+) = 1-deoxy-D-xylulose 5-phosphate + CO2 [RHEA:12605]

Pathway: 1-deoxy-D-xylulose 5-phosphate biosynthesis (metabolic intermediate biosynthesis) in Moorena bouillonii PNG.
